# Phytohormone action > abscisic acid > perception and signalling > receptor activities > cytoplasm-localized receptor complex > receptor component PYL/RCAR

Organism: Oryza sativa ssp. indica
Source: MapMan bin assignment (PLAZA 5.0)

Genes assigned to this bin (9):
OsR498G0203349500.01 OsR498G0612669200.01 OsR498G0612667600.01 OsR498G0510012300.01 OsR498G0305756400.01 OsR498G0612651400.01 OsR498G0203350900.01 OsR498G0612770700.01 OsR498G0511028200.01

Identifier: 11.1.2.1.1.1
Parent bin: Phytohormone action > abscisic acid > perception and signalling > receptor activities > cytoplasm-localized receptor complex
